Pathway: Peptidoglycan biosynthesis - Micromonospora tulbaghiae
KEGG pathway mtua00550
Organism: Micromonospora tulbaghiae (Prokaryotes > Bacteria > Actinomycetota > Micromonospora)
Derived from the reference map by orthology, which does not show that the pathway is active here.
Class: Metabolism > Glycan biosynthesis and metabolism

Reactions:
- UDP-N-acetyl-alpha-D-glucosamine => UDP-N-acetyl-3-(1-carboxyvinyl)-D-glucosamine. Phosphoenolpyruvate + UDP-N-acetyl-alpha-D-glucosamine <=> UDP-N-acetyl-3-(1-carboxyvinyl)-D-glucosamine + Orthophosphate (R00660, EC 2.5.1.7). Catalysed by UDP-N-acetylglucosamine 1-carboxyvinyltransferase: murA (CSH63_01790), murA (CSH63_32045).
- UDP-N-acetyl-3-(1-carboxyvinyl)-D-glucosamine => UDP-N-acetylmuramate. UDP-N-acetylmuramate + NAD+ <=> UDP-N-acetyl-3-(1-carboxyvinyl)-D-glucosamine + NADH + H+ (R03191, EC 1.3.1.98). Catalysed by UDP-N-acetylmuramate dehydrogenase: CSH63_28915.
- UDP-N-acetylmuramate => UDP-N-acetylmuramoyl-L-alanine. ATP + UDP-N-acetylmuramate + L-Alanine <=> ADP + Orthophosphate + UDP-N-acetylmuramoyl-L-alanine (R03193, EC 6.3.2.8). Catalysed by UDP-N-acetylmuramate--alanine ligase: murC (CSH63_02320).
- UDP-N-acetylmuramoyl-L-alanyl-gamma-D-glutamyl-L-lysine + D-Alanyl-D-alanine => UDPMurNAc(oyl-L-Ala-D-gamma-Glu-L-Lys-D-Ala-D-Ala). ATP + UDP-N-acetylmuramoyl-L-alanyl-gamma-D-glutamyl-L-lysine + D-Alanyl-D-alanine <=> ADP + Orthophosphate + UDPMurNAc(oyl-L-Ala-D-gamma-Glu-L-Lys-D-Ala-D-Ala) (R04573, EC 6.3.2.10). Catalysed by UDP-N-acetylmuramoyl-tripeptide--D-alanyl-D-alanine ligase: CSH63_02300.
- UDPMurNAc(oyl-L-Ala-D-gamma-Glu-L-Lys-D-Ala-D-Ala) + di-trans,poly-cis-Undecaprenyl phosphate => MurAc(oyl-L-Ala-D-gamma-Glu-L-Lys-D-Ala-D-Ala)-diphospho-undecaprenol. UDPMurNAc(oyl-L-Ala-D-gamma-Glu-L-Lys-D-Ala-D-Ala) + di-trans,poly-cis-Undecaprenyl phosphate <=> UMP + MurAc(oyl-L-Ala-D-gamma-Glu-L-Lys-D-Ala-D-Ala)-diphospho-undecaprenol (R05629, EC 2.7.8.13). Catalysed by phospho-N-acetylmuramoyl-pentapeptide-transferase: CSH63_02305, CSH63_15280.
- MurAc(oyl-L-Ala-D-gamma-Glu-L-Lys-D-Ala-D-Ala)-diphospho-undecaprenol => Undecaprenyl-diphospho-N-acetylmuramoyl-(N-acetylglucosamine)-L-alanyl-gamma-D-glutamyl-L-lysyl-D-alanyl-D-alanine. MurAc(oyl-L-Ala-D-gamma-Glu-L-Lys-D-Ala-D-Ala)-diphospho-undecaprenol + UDP-N-acetyl-alpha-D-glucosamine <=> Undecaprenyl-diphospho-N-acetylmuramoyl-(N-acetylglucosamine)-L-alanyl-gamma-D-glutamyl-L-lysyl-D-alanyl-D-alanine + UDP (R05662, EC 2.4.1.227). Catalysed by UDP-N-acetylglucosamine--N-acetylmuramyl-(pentapeptide) pyrophosphoryl-undecaprenol N-acetylglucosamine transferase: murG (CSH63_02315).
- Undecaprenyl-diphospho-N-acetylmuramoyl-(N-acetylglucosamine)-L-alanyl-gamma-D-glutamyl-L-lysyl-D-alanyl-D-alanine => Undecaprenyl-diphospho-N-acetylmuramoyl-(N-acetylglucosamine)-L-alanyl-D-isoglutaminyl-L-lysyl-D-alanyl-D-alanine. ATP + Undecaprenyl-diphospho-N-acetylmuramoyl-(N-acetylglucosamine)-L-alanyl-gamma-D-glutamyl-L-lysyl-D-alanyl-D-alanine + Ammonia <=> ADP + Orthophosphate + Undecaprenyl-diphospho-N-acetylmuramoyl-(N-acetylglucosamine)-L-alanyl-D-isoglutaminyl-L-lysyl-D-alanyl-D-alanine (R05030, EC 6.3.5.13). Catalysed by lipid II isoglutaminyl synthase (glutamine-hydrolysing): CSH63_02265; lipid II isoglutaminyl synthase (glutamine-hydrolysing): CSH63_02270.
- UDP-N-acetylmuramoyl-L-alanyl-D-glutamate => UDP-N-acetylmuramoyl-L-alanyl-gamma-D-glutamyl-meso-2,6-diaminopimelate. ATP + UDP-N-acetylmuramoyl-L-alanyl-D-glutamate + meso-2,6-Diaminoheptanedioate <=> ADP + Orthophosphate + UDP-N-acetylmuramoyl-L-alanyl-gamma-D-glutamyl-meso-2,6-diaminopimelate (R02788, EC 6.3.2.13). Catalysed by UDP-N-acetylmuramoyl-L-alanyl-D-glutamate--2,6-diaminopimelate ligase: CSH63_02295.
- UDP-N-acetylmuramoyl-L-alanyl-gamma-D-glutamyl-meso-2,6-diaminopimelate + D-Alanyl-D-alanine => UDP-N-acetylmuramoyl-L-alanyl-D-glutamyl-6-carboxy-L-lysyl-D-alanyl-D-alanine. ATP + UDP-N-acetylmuramoyl-L-alanyl-gamma-D-glutamyl-meso-2,6-diaminopimelate + D-Alanyl-D-alanine <=> ADP + Orthophosphate + UDP-N-acetylmuramoyl-L-alanyl-D-glutamyl-6-carboxy-L-lysyl-D-alanyl-D-alanine (R04617, EC 6.3.2.10). Catalysed by UDP-N-acetylmuramoyl-tripeptide--D-alanyl-D-alanine ligase: CSH63_02300.
- UDP-N-acetylmuramoyl-L-alanyl-D-glutamyl-6-carboxy-L-lysyl-D-alanyl-D-alanine + di-trans,poly-cis-Undecaprenyl phosphate => Undecaprenyl-diphospho-N-acetylmuramoyl-L-alanyl-D-glutamyl-meso-2,6-diaminopimeloyl-D-alanyl-D-alanine. UDP-N-acetylmuramoyl-L-alanyl-D-glutamyl-6-carboxy-L-lysyl-D-alanyl-D-alanine + di-trans,poly-cis-Undecaprenyl phosphate <=> UMP + Undecaprenyl-diphospho-N-acetylmuramoyl-L-alanyl-D-glutamyl-meso-2,6-diaminopimeloyl-D-alanyl-D-alanine (R05630, EC 2.7.8.13). Catalysed by phospho-N-acetylmuramoyl-pentapeptide-transferase: CSH63_02305, CSH63_15280.
- Undecaprenyl-diphospho-N-acetylmuramoyl-L-alanyl-D-glutamyl-meso-2,6-diaminopimeloyl-D-alanyl-D-alanine => Undecaprenyl-diphospho-N-acetylmuramoyl-(N-acetylglucosamine)-L-alanyl-D-glutamyl-meso-2,6-diaminopimeloyl-D-alanyl-D-alanine. Undecaprenyl-diphospho-N-acetylmuramoyl-L-alanyl-D-glutamyl-meso-2,6-diaminopimeloyl-D-alanyl-D-alanine + UDP-N-acetyl-alpha-D-glucosamine <=> Undecaprenyl-diphospho-N-acetylmuramoyl-(N-acetylglucosamine)-L-alanyl-D-glutamyl-meso-2,6-diaminopimeloyl-D-alanyl-D-alanine + UDP (R05032, EC 2.4.1.227). Catalysed by UDP-N-acetylglucosamine--N-acetylmuramyl-(pentapeptide) pyrophosphoryl-undecaprenol N-acetylglucosamine transferase: murG.
- UDP-N-acetylmuramoyl-L-alanine => UDP-N-acetyl-alpha-D-muramoyl-L-alanyl-L-glutamate. ATP + UDP-N-acetylmuramoyl-L-alanine + L-Glutamate <=> ADP + Orthophosphate + UDP-N-acetyl-alpha-D-muramoyl-L-alanyl-L-glutamate (R12272, EC 6.3.2.53). Catalysed by UDP-N-acetylmuramoyl-L-alanine---L-glutamate ligase: CSH63_03520.
- UDP-N-acetyl-alpha-D-muramoyl-L-alanyl-L-glutamate => UDP-N-acetylmuramoyl-L-alanyl-D-glutamate. ATP + UDP-N-acetyl-alpha-D-muramoyl-L-alanyl-L-glutamate + H2O <=> AMP + Diphosphate + UDP-N-acetylmuramoyl-L-alanyl-D-glutamate (R12271, EC 5.1.1.23). Catalysed by UDP-N-acetyl-alpha-D-muramoyl-L-alanyl-L-glutamate epimerase: CSH63_03515.
- UDP-N-acetyl-3-(1-carboxyvinyl)-D-glucosamine => UDP-N-acetylmuramate. UDP-N-acetylmuramate + NADP+ <=> UDP-N-acetyl-3-(1-carboxyvinyl)-D-glucosamine + NADPH + H+ (R03192, EC 1.3.1.98). Catalysed by UDP-N-acetylmuramate dehydrogenase: CSH63_28915.
- D-Alanine <=> D-Alanyl-D-alanine. ATP + 2 D-Alanine <=> ADP + Orthophosphate + D-Alanyl-D-alanine (R01150, EC 6.3.2.4). Catalysed by D-alanine-D-alanine ligase: CSH63_17500, CSH63_19595, CSH63_26185.
- di-trans,poly-cis-Undecaprenyl diphosphate => di-trans,poly-cis-Undecaprenyl phosphate. di-trans,poly-cis-Undecaprenyl diphosphate + H2O <=> di-trans,poly-cis-Undecaprenyl phosphate + Orthophosphate (R05627, EC 3.6.1.27). Catalysed by undecaprenyl-diphosphatase: CSH63_10515.

Other genes on the map:
- CSH63_02310: cell cycle protein [K03588; EC 2.4.99.28]
- CSH63_25555: cell cycle protein [K03588; EC 2.4.99.28]
- CSH63_02290: penicillin-binding protein [K03587; EC 3.4.16.4]
- CSH63_25550: peptidoglycan glycosyltransferase [K05364]
- CSH63_08075: D-alanyl-D-alanine carboxypeptidase [K07258; EC 3.4.16.4]
- CSH63_08080: D-alanyl-D-alanine carboxypeptidase [K07258; EC 3.4.16.4]
- dacB (CSH63_18840): D-alanyl-D-alanine carboxypeptidase/D-alanyl-D-alanine-endopeptidase [K07259; EC 3.4.16.4, 3.4.21.-]
- dacB (CSH63_27870): D-alanyl-D-alanine carboxypeptidase/D-alanyl-D-alanine-endopeptidase [K07259; EC 3.4.16.4, 3.4.21.-]
